LYAR: predicted functional interactions
Reactome functional interaction network. Organism: Homo sapiens.

LYAR has a predicted functional interaction (classifier score) with ADARB1 (0.89), BAZ1B (0.88), BOP1 (0.94), BRIX1 (0.92), CHD4 (0.89), DDX10 (0.89), DDX21 (0.93), DHX15 (0.88), DHX9 (0.92), DKC1 (0.97), EBNA1BP2 (0.97), EXOSC8 (0.89), FBL (0.88), FTSJ3 (0.92), G3BP2 (0.89), GNL2 (0.90), GTPBP4 (0.89), IMP3 (0.88), IMP4 (0.92), LARP7 (0.89), MPHOSPH10 (0.90), MYBBP1A (0.95), NAT10 (0.98), NHP2 (0.92), NOLC1 (0.97), NOP56 (0.96), NOP58 (0.92), PA2G4 (0.95), PHF6 (0.88), RPF1 (0.89), RPF2 (0.91), RPL10 (0.88), RPL11 (0.93), RPL14 (0.91), RPL26 (0.89), RPL27 (0.88), RPL5 (0.93), RPL7 (0.88), RPS14 (0.89), RPS15 (0.89), RPS17 (0.89), RPS19 (0.89), RPS24 (0.91), RPS25 (0.93), RPS27 (0.89), RPS28 (0.89), RPS6 (0.95), RPS7 (0.93), RPS9 (0.92), RRP1 (0.88), RRP1B (0.94), SRPK1 (0.88), SRPK2 (0.89), WDR12 (0.92), WDR43 (0.92), WDR5 (0.94), YBX1 (0.91), ZC3HAV1 (0.88).